Organism: Pseudoclavibacter endophyticus. Proteins placed by automatic annotation (unreviewed entries).

Sub-pathway: L-seryl-tRNA(Sec) from L-serine and tRNA(Sec)
Step 1 of 1: serine--tRNA ligase (EC 6.1.1.11). Genes: serS (F8O04_01345, A0A6H9WDI3)
  tRNA(Sec) + L-serine + ATP = L-seryl-tRNA(Sec) + AMP + diphosphate + H(+) [RHEA:42580]
  tRNA(Ser) + L-serine + ATP = L-seryl-tRNA(Ser) + AMP + diphosphate + H(+) [RHEA:12292]

Pathway: selenocysteinyl-tRNA(Sec) biosynthesis (aminoacyl-trna biosynthesis) in Pseudoclavibacter endophyticus.
